A KEGG organism pathway
Organism: Guptibacillus hwajinpoensis (Prokaryotes > Bacteria > Bacilli > Guptibacillus)
Derived from the reference map by orthology, which does not show that the pathway is active here.

## Reactions
  3-Oxo-OPC8-CoA => OPC6-CoA. OPC6-CoA + Acetyl-CoA <=> CoA + 3-Oxo-OPC8-CoA (R07891, EC 2.3.1.16). Catalysed by acetyl-CoA acyltransferase: LC071_07335.
  3-Oxo-OPC6-CoA => OPC4-CoA. OPC4-CoA + Acetyl-CoA <=> CoA + 3-Oxo-OPC6-CoA (R07895, EC 2.3.1.16). Catalysed by acetyl-CoA acyltransferase: LC071_07335.
  3-Oxo-OPC4-CoA => (+)-7-Isojasmonic acid CoA. (+)-7-Isojasmonic acid CoA + Acetyl-CoA <=> CoA + 3-Oxo-OPC4-CoA (R07899, EC 2.3.1.16). Catalysed by acetyl-CoA acyltransferase: LC071_07335.

This pathway is alpha-Linolenic acid metabolism - Guptibacillus hwajinpoensis.
KEGG pathway phj00592
Class: Metabolism > Lipid metabolism
